Chorismate biosynthesis in Candidatus Thiodiazotropha endoloripes

Class: Metabolic intermediate biosynthesis. Proteins placed by automatic annotation (unreviewed entries).

Sub-pathway: chorismate from D-erythrose 4-phosphate and phosphoenolpyruvate
Step 1 of 7: 3-deoxy-7-phosphoheptulonate synthase (EC 2.5.1.54). Genes: A3196_18215 (A0A1E2UJE0), A3196_10675 (A0A1E2UUZ9)
  D-erythrose 4-phosphate + phosphoenolpyruvate + H2O = 7-phospho-2-dehydro-3-deoxy-D-arabino-heptonate + phosphate [RHEA:14717]
Step 2 of 7: 3-dehydroquinate synthase (EC 4.2.3.4). Genes: aroB (A3196_03755, A0A1E2UMN8)
  7-phospho-2-dehydro-3-deoxy-D-arabino-heptonate = 3-dehydroquinate + phosphate [RHEA:21968]
Step 3 of 7: 3-dehydroquinate dehydratase (EC 4.2.1.10). Genes: aroQ (A3196_02680, A0A1E2UME3)
  3-dehydroquinate = 3-dehydroshikimate + H2O [RHEA:21096]
Step 4 of 7: shikimate dehydrogenase (NADP(+)) (EC 1.1.1.25). Genes: aroE (A3196_05115, A0A1E2UND1)
  shikimate + NADP(+) = 3-dehydroshikimate + NADPH + H(+) [RHEA:17737]
Step 5 of 7: shikimate kinase (EC 2.7.1.71). Genes: aroK (A3196_03760, A0A1E2UMJ7)
  shikimate + ATP = 3-phosphoshikimate + ADP + H(+) [RHEA:13121]
Step 6 of 7: 3-phosphoshikimate 1-carboxyvinyltransferase (EC 2.5.1.19). Genes: aroA (A3196_13300, A0A1E2USB0)
  3-phosphoshikimate + phosphoenolpyruvate = 5-O-(1-carboxyvinyl)-3-phosphoshikimate + phosphate [RHEA:21256]
Step 7 of 7: chorismate synthase (EC 4.2.3.5). Genes: aroC (A3196_16800, A0A1E2UU20)
  5-O-(1-carboxyvinyl)-3-phosphoshikimate = chorismate + phosphate [RHEA:21020]
